EMBL GEMs Lactobacillus selangorensis DSM 13344: Pyruvate metabolism
Organism: Lactobacillus selangorensis DSM 13344
6 reactions and 7 genes.
The model file names no subsystems; reactions are grouped by the subsystem or pathway that their identifiers have in BiGG, VMH, KEGG or MetaCyc, so a group may be only a fragment of its pathway.

1. Acetaldehyde dehydrogenase (acetylating) (ACALD), EC 1.2.1.10
   Acetaldehyde + CoA + NAD+ ⇌ Acetyl-CoA + H+ + NADH  (cytosol)
   Genes: WP_057769578.1

2. Phosphotransacetylase (PTAr), EC 2.3.1.8
   Acetyl-CoA + Phosphate ⇌ Acetyl phosphate + CoA  (cytosol)
   Genes: WP_057770910.1

3. Acetate kinase (ACKr), EC 2.7.2.15
   Acetate + ATP ⇌ Acetyl phosphate + ADP  (cytosol)
   Genes: WP_057768937.1 or WP_057776419.1

4. Aldose reductase (acetol) (ALR3)
   Acetol + H+ + NADPH → (S)-Propane-1,2-diol + NADP+  (cytosol)

5. D-lactate dehydrogenase (LDH_D), EC 1.1.1.28
   D-Lactate + NAD+ ⇌ H+ + NADH + Pyruvate  (cytosol)
   Genes: WP_057768940.1

6. Pyruvate formate lyase (PFL), EC 2.3.1.54
   CoA + Pyruvate → Acetyl-CoA + Formate  (cytosol)
   Genes: WP_057770489.1 and WP_057770492.1

Genes: WP_057769578.1, WP_057768937.1, WP_057776419.1, WP_057768940.1, WP_057770489.1, WP_057770492.1, WP_057770910.1